Organism: Anoxybacillus suryakundensis. Proteins placed by automatic annotation (unreviewed entries).

Member: glucose-6-phosphate isomerase (EC 5.3.1.9). Genes: pgi (Ga0061060_1109, A0A0K6GPG6)
  alpha-D-glucose 6-phosphate = beta-D-fructose 6-phosphate [RHEA:11816]
Member: triose-phosphate isomerase (EC 5.3.1.1). Genes: tpiA (Ga0061060_11616, A0A0K6GQE3)
  D-glyceraldehyde 3-phosphate = dihydroxyacetone phosphate [RHEA:18585]
Member: phosphoenolpyruvate carboxykinase (ATP) (EC 4.1.1.49). Genes: pckA (Ga0061060_101216, A0A0K6GK05)
  oxaloacetate + ATP = phosphoenolpyruvate + ADP + CO2 [RHEA:18617]
Member: L-serine ammonia-lyase (EC 4.3.1.17). Genes: Ga0061060_107162 (A0A0K6GN41)
  L-serine = pyruvate + NH4(+) [RHEA:19169]

Pathway: gluconeogenesis (carbohydrate biosynthesis) in Anoxybacillus suryakundensis.
